Organism: Candidatus Chloroploca asiatica. Proteins placed by automatic annotation (unreviewed entries).

Sub-pathway: L-ornithine and urea from L-arginine
Step 1 of 1: arginase (EC 3.5.3.1). Genes: A9Q02_04330 (A0A2H3KIM9)
  L-arginine + H2O = urea + L-ornithine [RHEA:20569]

Pathway: urea cycle (nitrogen metabolism) in Candidatus Chloroploca asiatica.
